# Degradation of flavonoids - Microbulbifer variabilis
KEGG pathway mvb00946
Organism: Microbulbifer variabilis (Prokaryotes > Bacteria > other Gammaproteobacteria > Microbulbifer)
Derived from the reference map by orthology, which does not show that the pathway is active here.
Only part of this genome's gene assignments is listed here.
Class: Metabolism > Biosynthesis of other secondary metabolites

Reactions:
* Daidzin => Daidzein. Daidzin + H2O <=> Daidzein + beta-D-Glucose (R13051, EC 3.2.1.21). Catalysed by beta-glucosidase: MJO52_06220.
* Genistin => Genistein. Genistin + H2O <=> Genistein + beta-D-Glucose (R13052, EC 3.2.1.21). Catalysed by beta-glucosidase: MJO52_06220.
* Isoquercitrin => Quercetin. Isoquercitrin + H2O <=> Quercetin + beta-D-Glucose (R13065, EC 3.2.1.21). Catalysed by beta-glucosidase: MJO52_06220.
* Naringenin 7-O-beta-D-glucoside => Naringenin. Naringenin 7-O-beta-D-glucoside + H2O <=> Naringenin + beta-D-Glucose (R13081, EC 3.2.1.21). Catalysed by beta-glucosidase: MJO52_06220.
